MapMan bin: Carbohydrate metabolism > nucleotide sugar biosynthesis > UDP-L-arabinose biosynthesis > salvage biosynthesis > L-arabinose kinase
Species: Tarenaya hassleriana
Database: MapMan bin assignment (PLAZA 5.0)
Identifier: 3.13.7.2.1
Parent bin: Carbohydrate metabolism > nucleotide sugar biosynthesis > UDP-L-arabinose biosynthesis > salvage biosynthesis

Genes assigned to this bin (3):
- THA.LOC104802597
- THA.LOC104810997
- THA.LOC104820278
